# Glycine, serine and threonine metabolism - Mycobacterium kiyosense
KEGG pathway mky00260
Organism: Mycobacterium kiyosense (Prokaryotes > Bacteria > Actinomycetota > Mycobacterium)
Derived from the reference map by orthology, which does not show that the pathway is active here.
Class: Metabolism > Amino acid metabolism

Serine is derived from 3-phospho-D-glycerate, an intermediate of glycolysis, and glycine is derived from serine. Threonine is an essential amino acid, which animals cannot synthesize. In bacteria and plants, threonine is derived from aspartate.

Threonine biosynthesis, aspartate => homoserine => threonine (module M00018, complete in this genome):
Step 1: L-Aspartate => 4-Phospho-L-aspartate. ATP + L-Aspartate <=> ADP + 4-Phospho-L-aspartate (R00480, EC 2.7.2.4). Catalysed by aspartate kinase: ask (IWGMT90018_59510).
Step 2: 4-Phospho-L-aspartate => L-Aspartate 4-semialdehyde. L-Aspartate 4-semialdehyde + Orthophosphate + NADP+ <=> 4-Phospho-L-aspartate + NADPH + H+ (R02291, EC 1.2.1.11). Catalysed by aspartate-semialdehyde dehydrogenase: asd (IWGMT90018_59500).
Step 3: L-Aspartate 4-semialdehyde <=> L-Homoserine. L-Homoserine + NAD+ <=> L-Aspartate 4-semialdehyde + NADH + H+ (R01773, EC 1.1.1.3). Catalysed by homoserine dehydrogenase: hom (IWGMT90018_42830). Alternatively: L-Homoserine + NADP+ <=> L-Aspartate 4-semialdehyde + NADPH + H+ (R01775, EC 1.1.1.3). Catalysed by homoserine dehydrogenase: hom.
Step 4: L-Homoserine => O-Phospho-L-homoserine. ATP + L-Homoserine <=> ADP + O-Phospho-L-homoserine (R01771, EC 2.7.1.39). Catalysed by homoserine kinase: thrB (IWGMT90018_42810).
Step 5: O-Phospho-L-homoserine => L-Threonine. O-Phospho-L-homoserine + H2O <=> L-Threonine + Orthophosphate (R01466, EC 4.2.3.1). Catalysed by threonine synthase: thrC (IWGMT90018_42820).

Serine biosynthesis, glycerate-3P => serine (module M00020, complete in this genome):
Step 1: 3-Phospho-D-glycerate <=> 3-Phosphonooxypyruvate. 3-Phospho-D-glycerate + NAD+ <=> 3-Phosphonooxypyruvate + NADH + H+ (R01513, EC 1.1.1.95). Catalysed by D-3-phosphoglycerate dehydrogenase / 2-oxoglutarate reductase: serA (IWGMT90018_18570).
Step 2: 3-Phosphonooxypyruvate <=> O-Phospho-L-serine. O-Phospho-L-serine + 2-Oxoglutarate <=> 3-Phosphonooxypyruvate + L-Glutamate (R04173, EC 2.6.1.52). Catalysed by phosphoserine aminotransferase: serC (IWGMT90018_53340).
Step 3: O-Phospho-L-serine => L-Serine. O-Phospho-L-serine + H2O <=> L-Serine + Orthophosphate (R00582, EC 3.1.3.3). Catalysed by phosphoserine phosphatase: serB2 (IWGMT90018_17710).

Glycine cleavage system (module M00621, complete in this genome):
Step 1: Glycine + Lipoylprotein <=> [Protein]-S8-aminomethyldihydrolipoyllysine + CO2 (R03425, EC 1.4.4.2). Catalysed by glycine cleavage system P protein (glycine dehydrogenase): gcvP (IWGMT90018_30150).
Step 2: [Protein]-S8-aminomethyldihydrolipoyllysine + Tetrahydrofolate <=> Dihydrolipoylprotein + 5,10-Methylenetetrahydrofolate + Ammonia (R04125, EC 2.1.2.10). Catalysed by glycine cleavage system T protein (aminomethyltransferase): IWGMT90018_24730.
Step 3: Dihydrolipoylprotein => Lipoylprotein. Dihydrolipoylprotein + NAD+ <=> Lipoylprotein + NADH + H+ (R03815, EC 1.8.1.4). Catalysed by dihydrolipoyl dehydrogenase: lpdC (IWGMT90018_07890).
Step 4: From the substrate of step 2: Glycine + Tetrahydrofolate => Ammonia + 5,10-Methylenetetrahydrofolate. Glycine + Tetrahydrofolate + NAD+ <=> 5,10-Methylenetetrahydrofolate + Ammonia + CO2 + NADH + H+ (R01221, EC 1.4.1.27). Catalysed by glycine cleavage system P protein (glycine dehydrogenase): gcvP; dihydrolipoyl dehydrogenase: lpdC; glycine cleavage system T protein (aminomethyltransferase): IWGMT90018_24730; glycine cleavage system H protein: gcvH (IWGMT90018_30200).

Further reactions:
Glycine <=> L-Serine. 5,10-Methylenetetrahydrofolate + Glycine + H2O <=> Tetrahydrofolate + L-Serine (R00945, EC 2.1.2.1). Catalysed by glycine hydroxymethyltransferase: glyA (IWGMT90018_16660), glyA1 (IWGMT90018_50340).
L-Serine => Pyruvate. L-Serine <=> Pyruvate + Ammonia (R00220, EC 4.3.1.19). Catalysed by threonine dehydratase: IWGMT90018_33910.
L-Serine + L-Homocysteine => L-Cystathionine. L-Serine + L-Homocysteine <=> L-Cystathionine + H2O (R01290, EC 4.2.1.22). Catalysed by cystathionine beta-synthase: cbs (IWGMT90018_50580).
Aminoacetone => Methylglyoxal. Aminoacetone + H2O + Oxygen <=> Methylglyoxal + Ammonia + Hydrogen peroxide (R02529, EC 1.4.3.4). Catalysed by monoamine oxidase: aofH (IWGMT90018_14900), IWGMT90018_17250, IWGMT90018_49680.
Glycine => N,N-Dimethylglycine. 2 S-Adenosyl-L-methionine + Glycine <=> 2 S-Adenosyl-L-homocysteine + N,N-Dimethylglycine (R10060, EC 2.1.1.156). Catalysed by glycine/sarcosine N-methyltransferase: IWGMT90018_43320.
L-Threonine => 2-Oxobutanoate. L-Threonine <=> 2-Oxobutanoate + Ammonia (R00996, EC 4.3.1.19). Catalysed by threonine dehydratase: IWGMT90018_33910.
L-Serine => L-Cysteine. L-Serine + Hydrogen sulfide <=> L-Cysteine + H2O (R00891, EC 4.2.1.22). Catalysed by cystathionine beta-synthase: cbs.
L-Serine => Phosphatidylserine. CDP-diacylglycerol + L-Serine <=> CMP + Phosphatidylserine (R01800, EC 2.7.8.8). Catalysed by CDP-diacylglycerol---serine O-phosphatidyltransferase: pssA (IWGMT90018_07560).
L-Serine => L-Tryptophan. L-Serine + Indoleglycerol phosphate <=> L-Tryptophan + D-Glyceraldehyde 3-phosphate + H2O (R02722, EC 4.2.1.20). Catalysed by tryptophan synthase alpha chain: trpA (IWGMT90018_33360); tryptophan synthase beta chain: trpB (IWGMT90018_33370).
D-Glycerate => 2-Phospho-D-glycerate. D-Glycerate + ATP <=> 2-Phospho-D-glycerate + ADP (R08572, EC 2.7.1.165). Catalysed by glycerate 2-kinase: IWGMT90018_24810.
2-Phospho-D-glycerate <=> 3-Phospho-D-glycerate (R01518, EC 5.4.2.11). Catalysed by 2,3-bisphosphoglycerate-dependent phosphoglycerate mutase: gpmA (IWGMT90018_08170).

Compounds on the reference map, across all species:
CO2; Ammonia; Pyruvate; Glycine; Glyoxylate; L-Aspartate; L-Serine; L-Tryptophan; L-Cysteine; Tetrahydrofolate; 2-Oxobutanoate; Choline; 5,10-Methylenetetrahydrofolate; Hydroxypyruvate; L-Threonine; 3-Phospho-D-glycerate; Sarcosine; D-Glycerate; L-Homoserine; Creatine; 5-Aminolevulinate; L-Aspartate 4-semialdehyde; Methylglyoxal; Betaine aldehyde; Guanidinoacetate; 2-Phospho-D-glycerate; Betaine; D-Serine; 1,3-Diaminopropane; O-Phospho-L-serine; N,N-Dimethylglycine; O-Phospho-L-homoserine; [Protein]-S8-aminomethyldihydrolipoyllysine; Aminoacetone; Lipoylprotein; L-Cystathionine; Phosphatidylserine; Dihydrolipoylprotein; 4-Phospho-L-aspartate; (R)-1-Aminopropan-2-ol; 3-Phosphonooxypyruvate; L-2,4-Diaminobutanoate; L-2-Amino-3-oxobutanoic acid; L-Allothreonine; Ectoine; N(gamma)-Acetyldiaminobutyrate; 5-Hydroxyectoine; N(alpha)-Acetyl-L-2,4-diaminobutyrate

Modules complete in this genome:
Serine biosynthesis, glycerate-3P => serine (M00020)
Threonine biosynthesis, aspartate => homoserine => threonine (M00018)
Glycine cleavage system (M00621)

Related pathways:
Glycolysis / Gluconeogenesis; Citrate cycle (TCA cycle); Purine metabolism; Alanine, aspartate and glutamate metabolism; Cysteine and methionine metabolism; Valine, leucine and isoleucine biosynthesis; Lysine biosynthesis; Arginine and proline metabolism; Cyanoamino acid metabolism; D-Amino acid metabolism; Glycerophospholipid metabolism; Sphingolipid metabolism; Pyruvate metabolism; Glyoxylate and dicarboxylate metabolism; Propanoate metabolism; Methane metabolism; Porphyrin metabolism; Sulfur metabolism
